Vesicle trafficking > Golgi-ER retrograde trafficking > vesicle tethering > DSL1 tethering complex > component MIP2
Pisum sativum, MapMan bin assignment (PLAZA 5.0)

Identifier: 22.2.3.2.3
Parent bin: Vesicle trafficking > Golgi-ER retrograde trafficking > vesicle tethering > DSL1 tethering complex

Genes assigned to this bin (12):
- Psat1g176920
- Psat6g162200
- Psat0ss3938g0040
- Psat0s3076g0080
- Psat6g091080
- Psat4g128000
- Psat1g176800
- Psat4g066600
- Psat6g175840
- Psat5g074840
- Psat0s2221g0080
- Psat1g135480
